A KEGG organism pathway
Organism: Bacillus pseudomycoides 219298 (Prokaryotes > Bacteria > Bacilli > Bacillus)
Genes are placed on KEGG's reference pathway by orthology. The organism may not use every step.

Reaction sequence 1:
1. Acetyl-CoA <=> Acetyl phosphate. Acetyl-CoA + Orthophosphate <=> CoA + Acetyl phosphate (R00230, EC 2.3.1.8). Catalysed by phosphate acetyltransferase: pta (DJ92_2475); putative phosphotransacetylase: DJ92_5366.
2. Acetyl phosphate <=> Acetate. ATP + Acetate <=> ADP + Acetyl phosphate (R00315, EC 2.7.2.1). Catalysed by acetate kinase: ackA (DJ92_1729).

Further reactions:
* L-Glutamate => 2-Oxoglutarate. L-Glutamate + NAD+ + H2O <=> 2-Oxoglutarate + Ammonia + NADH + H+ (R00243, EC 1.4.1.2). Catalysed by glutamate dehydrogenase: rocG (DJ92_3998), gudB (DJ92_4138).
* Taurine + Pyruvate <=> Sulfoacetaldehyde + L-Alanine (R05652, EC 2.6.1.77). Catalysed by taurine-pyruvate aminotransferase: DJ92_4255, DJ92_470.
* L-Alanine <=> Pyruvate. L-Alanine + NAD+ + H2O <=> Pyruvate + Ammonia + NADH + H+ (R00396, EC 1.4.1.1). Catalysed by alanine dehydrogenase: ald (DJ92_1710), ald (DJ92_3196), ald (DJ92_3575).

The pathway described above: Taurine and hypotaurine metabolism - Bacillus pseudomycoides 219298
KEGG pathway bmyc00430
Class: Metabolism > Metabolism of other amino acids

Modules complete in this genome:
* Phosphate acetyltransferase-acetate kinase pathway, acetyl-CoA => acetate (M00579)
